Erythritol degradation in Siculibacillus lacustris

Class: Carbohydrate metabolism. Proteins placed by automatic annotation (unreviewed entries).

Member: L-erythrulose-1-phosphate isomerase (EC 5.3.1.33). Genes: tpiA (EYW49_12870, A0A4Q9VQB6)
  L-erythrulose 1-phosphate = D-erythrulose 4-phosphate [RHEA:49588]
